Anaplerotic Reactions in Actinotalea ferrariae CF5 4
Subsystem of EMBL GEMs Actinotalea ferrariae CF5 4, a genome-scale metabolic model of Actinotalea ferrariae CF5 4. It holds 5 reactions and 5 genes.
The model file names no subsystems; reactions are grouped by the subsystem or pathway that their identifiers have in BiGG, VMH, KEGG or MetaCyc, so a group may be only a fragment of its pathway.

1. Isocitrate lyase (ICL), EC 4.1.3.1
   Isocitrate -> Glyoxylate + Succinate  (cytosol)
   Genes: WP_081802252.1

2. Malic enzyme (NADP) (ME2), EC 1.1.1.40
   L-Malate + Nicotinamide adenine dinucleotide phosphate -> CO2 + Nicotinamide adenine dinucleotide phosphate - reduced + Pyruvate  (cytosol)
   Genes: WP_034227752.1

3. Inorganic diphosphatase (PPA), EC 3.6.1.1
   H2O + Diphosphate -> H+ + 2 Phosphate  (cytosol)
   Genes: WP_034225318.1 or WP_034229700.1

4. Inorganic triphosphatase (PPA2), EC 3.6.1.25
   H2O + Inorganic triphosphate -> H+ + Phosphate + Diphosphate  (cytosol)
   Genes: WP_034225318.1

5. Phosphoenolpyruvate carboxykinase (PPCK), EC 4.1.1.49
   ATP + Oxaloacetate -> ADP + CO2 + Phosphoenolpyruvate  (cytosol)
   Genes: WP_081802580.1

Genes: WP_081802252.1, WP_034227752.1, WP_034225318.1, WP_034229700.1, WP_081802580.1